Fe-Mo cofactor biosynthesis in Acidilutibacter cellobiosedens

Class: Cofactor biosynthesis. Proteins placed by automatic annotation (unreviewed entries).

Other members. Genes: EQM13_01020 (A0A410Q8E7)
